A KEGG organism pathway
Organism: Faecalibacillus intestinalis (Prokaryotes > Bacteria > other Bacillota > Faecalibacillus)
Projected from a reference pathway through KEGG orthologs, so not all of it need apply to this organism.

[Reaction sequence 1]
(1) D-Glucose 1-phosphate => dTDP-glucose. dTTP + D-Glucose 1-phosphate <=> Diphosphate + dTDP-glucose (R02328, EC 2.7.7.24). Catalysed by glucose-1-phosphate thymidylyltransferase: rfbA (Fi14EGH31_01760).
(2) dTDP-glucose => dTDP-4-oxo-6-deoxy-D-glucose. dTDP-glucose <=> dTDP-4-oxo-6-deoxy-D-glucose + H2O (R06513, EC 4.2.1.46). Catalysed by dTDP-glucose 4,6-dehydratase: Fi14EGH31_01740.
(3) dTDP-4-oxo-6-deoxy-D-glucose <=> dTDP-4-dehydro-beta-L-rhamnose (R06514, EC 5.1.3.13). Catalysed by dTDP-4-dehydrorhamnose 3,5-epimerase: rfbC (Fi14EGH31_01750).
(4) dTDP-4-dehydro-beta-L-rhamnose => dTDP-L-rhamnose. dTDP-L-rhamnose + NADP+ <=> dTDP-4-dehydro-beta-L-rhamnose + NADPH + H+ (R02777, EC 1.1.1.133). Catalysed by dTDP-4-dehydrorhamnose reductase: Fi14EGH31_20300, rmlD (Fi14EGH31_26550).

[Further reactions]
  D-Glucose 1-phosphate <=> D-Glucose 6-phosphate (R08639, EC 5.4.2.2). Catalysed by phosphoglucomutase: Fi14EGH31_22620.
  D-Glucose => D-Glucose 6-phosphate. ATP + D-Glucose <=> ADP + D-Glucose 6-phosphate (R00299, EC 2.7.1.2). Catalysed by glucokinase: glcK (Fi14EGH31_11890).

The pathway described above: Streptomycin biosynthesis - Faecalibacillus intestinalis
KEGG pathway fit00521
Class: Metabolism > Biosynthesis of other secondary metabolites

[Modules complete in this genome]
  dTDP-L-Rha biosynthesis, Glc-1P => dTDP-L-Rha (M00793)
